7-cyano-7-deazaguanine biosynthesis in Martelella lutilitoris

Class: Purine metabolism. Proteins placed by automatic annotation (unreviewed entries).

Member: 6-carboxytetrahydropterin synthase (EC 4.1.2.50). Genes: FF124_01475 (A0A5C4JWD0)
  7,8-dihydroneopterin 3'-triphosphate + H2O = 6-carboxy-5,6,7,8-tetrahydropterin + triphosphate + acetaldehyde + 2 H(+) [RHEA:27966]
